Pyridoxal 5'-phosphate salvage in Trogon melanurus

Class: Cofactor metabolism. Proteins placed by automatic annotation (unreviewed entries).

Sub-pathway: pyridoxal 5'-phosphate from pyridoxal
Step 1 of 1: pyridoxal kinase (EC 2.7.1.35). Genes: Pdxk (TROMEL_R08025, A0A7L0E6K6)
  pyridoxal + ATP = pyridoxal 5'-phosphate + ADP + H(+) [RHEA:10224]
  pyridoxamine + ATP = pyridoxamine 5'-phosphate + ADP + H(+) [RHEA:25104]
  pyridoxine + ATP = pyridoxine 5'-phosphate + ADP + H(+) [RHEA:25108]

Not placed at a step:
Other members. Genes: Pnpo (TROMEL_R03837, A0A7L0EHS5)
